pyridoxal 5'-phosphate salvage I in Chlorella ohadii
Subsystem of Chlorella Ohadii GEM (fayazsoleymani/c_ohadii_GEM), a genome-scale metabolic model of Chlorella ohadii. It holds 4 reactions and 2 genes.
The model file names no subsystems; reactions are grouped by the subsystem or pathway that their identifiers have in BiGG, VMH, KEGG or MetaCyc, so a group may be only a fragment of its pathway.

- pyridoxal [chloroplast] + ATP [chloroplast] + 5.96655e-05 prot_KAI7844367.1 [0] => H+ [chloroplast] + ADP [chloroplast] + pyridoxal 5'-phosphate [chloroplast]. pyridoxal kinase (EC 2.7.1.35), encoded by KAI7837973.1.
- oxygen [cytoplasm] + pyridoxamine 5'-phosphate [cytoplasm] + H2O [cytoplasm] + 1.26867e-05 prot_KAI7844732.1 [0] => ammonium [cytoplasm] + hydrogen peroxide [cytoplasm] + pyridoxal 5'-phosphate [cytoplasm]. pyridoxamine 5'-phosphate oxidase;pyridoxiamine 5'- phosphate oxidase;pyridoxine-5'-phosphate oxidase (EC 1.4.3.5), encoded by KAI7844798.1.
- ATP [chloroplast] + pyridoxine [chloroplast] + 7.79973e-05 prot_KAI7838787.1 [0] => H+ [chloroplast] + ADP [chloroplast] + pyridoxine 5'-phosphate [chloroplast]. pyridoxal kinase;pyridoxine kinase (EC 2.7.1.35), encoded by KAI7837973.1.
- ATP [chloroplast] + pyridoxamine [chloroplast] + 6.52964e-05 prot_KAI7843098.1 [0] => H+ [chloroplast] + ADP [chloroplast] + pyridoxamine 5'-phosphate [chloroplast]. pyridoxal kinase;pyridoxamine kinase (EC 2.7.1.35), encoded by KAI7837973.1.